G1/S transition

Organism: Humulus lupulus var. lupulus
Source: Plant Reactome R-HLP-9640887

Inferred computationally, by protein orthology, from the curated rice pathway; names of forms and residue numbers follow that pathway's proteins.

Part of: Mitosis
Sub-pathways:
- Assembly of pre-replication complex (followed by: Activation of pre-replication complex)
- Activation of pre-replication complex

Steps in order:

Step 1. Activation of E2F:DP complex
Inputs: DP:E2F:RBR
Outputs: DP:E2F + Homologues of Phospho-RBR1
Location: nucleoplasm
Enzyme or catalyst: Phospho-CDKA:CycD, cyclin-dependent protein serine/threonine kinase activity (EC 2.7.11.22)
Where:
  DP:E2F:RBR = complex of Homologues of DP transcription factor, Homologues of E2F2, Homologues of RBR1
  Homologues of DP transcription factor = any of HUMLU_pri_002165F.g18.t1, HUMLU_pri_001297F.g13.t1
  Homologues of E2F2 = any of HUMLU_pri_000644F.g26.t2, HUMLU_pri_000318F.g24.t1, HUMLU_pri_000672F.g30.t1
  Homologues of RBR1 = any of HUMLU_pri_000823F.g1.t1, HUMLU_pri_004344F.g1.t1
  DP:E2F = complex of Homologues of DP transcription factor, Homologues of E2F2
  Homologues of Phospho-RBR1 = any of phospho-HUMLU_pri_000823F.g1.t1, phospho-HUMLU_pri_004344F.g1.t1
  phospho-HUMLU_pri_000823F.g1.t1: with phosphorylated residue
  phospho-HUMLU_pri_004344F.g1.t1: with phosphorylated residue
  Phospho-CDKA:CycD = complex of CycD, Homologues of Phospho-CDKA-1
  CycD = any of HUMLU_pri_007092F.g2.t1, Homologues of CycD3-2
  Homologues of CycD3-2 = any of HUMLU_pri_000181F.g2.t2, HUMLU_pri_000687F.g14.t2, HUMLU_pri_002036F.g20.t1, HUMLU_pri_000270F.g16.t2, HUMLU_pri_004867F.g8.t3
  Homologues of Phospho-CDKA-1 = any of phospho-HUMLU_pri_004610F.g13.t1, phospho-HUMLU_pri_007066F.g12.t4, phospho-HUMLU_pri_004605F.g4.t1
  phospho-HUMLU_pri_004610F.g13.t1: with phosphorylated residue
  phospho-HUMLU_pri_007066F.g12.t4: with phosphorylated residue
  phospho-HUMLU_pri_004605F.g4.t1: with phosphorylated residue

Genes (sub-pathways included) (52): HUMLU_pri_000069F.g101.t1, HUMLU_pri_000156F.g11.t1, HUMLU_pri_000156F.g35.t1, HUMLU_pri_000181F.g2.t2, HUMLU_pri_000270F.g16.t2, HUMLU_pri_000300F.g56.t1, HUMLU_pri_000318F.g24.t1, HUMLU_pri_000416F.g11.t2, HUMLU_pri_000454F.g30.t3, HUMLU_pri_000587F.g25.t1, HUMLU_pri_000644F.g26.t2, HUMLU_pri_000672F.g30.t1, HUMLU_pri_000687F.g14.t2, HUMLU_pri_000794F.g13.t1, HUMLU_pri_000823F.g1.t1, HUMLU_pri_000843F.g33.t8, HUMLU_pri_000978F.g19.t1, HUMLU_pri_001297F.g13.t1, HUMLU_pri_001472F.g14.t1, HUMLU_pri_001491F.g13.t2, HUMLU_pri_001853F.g2.t1, HUMLU_pri_001853F.g4.t1, HUMLU_pri_002036F.g20.t1, HUMLU_pri_002165F.g18.t1, HUMLU_pri_002355F.g16.t1, HUMLU_pri_002355F.g17.t1, HUMLU_pri_002610F.g5.t1, HUMLU_pri_002827F.g16.t1, HUMLU_pri_002827F.g17.t1, HUMLU_pri_002843F.g4.t1, HUMLU_pri_002869F.g12.t1, HUMLU_pri_002985F.g3.t2, HUMLU_pri_003029F.g1.t1, HUMLU_pri_003273F.g4.t1, HUMLU_pri_003434F.g2.t2, HUMLU_pri_003434F.g5.t1, HUMLU_pri_003591F.g1.t2, HUMLU_pri_003622F.g6.t1, HUMLU_pri_004296F.g18.t1, HUMLU_pri_004296F.g25.t7, HUMLU_pri_004344F.g1.t1, HUMLU_pri_004605F.g4.t1, HUMLU_pri_004610F.g13.t1, HUMLU_pri_004867F.g8.t3, HUMLU_pri_005012F.g1.t3, HUMLU_pri_005445F.g7.t1, HUMLU_pri_005732F.g4.t1, HUMLU_pri_005809F.g9.t1, HUMLU_pri_007066F.g12.t4, HUMLU_pri_007092F.g2.t1, HUMLU_pri_007442F.g7.t1, HUMLU_pri_009959F.g4.t2